Pathway: Ether lipid metabolism - Lonsdalea britannica
KEGG pathway lbq00565
Organism: Lonsdalea britannica (Prokaryotes > Bacteria > Enterobacteria > Lonsdalea)
Projected from a reference pathway through KEGG orthologs, so not all of it need apply to this organism.
Class: Metabolism > Lipid metabolism

## Reactions
* O-1-Alk-1-enyl-2-acyl-sn-glycero-3-phosphoethanolamine => 1-(1-Alkenyl)-sn-glycero-3-phosphoethanolamine. O-1-Alk-1-enyl-2-acyl-sn-glycero-3-phosphoethanolamine + H2O <=> 1-(1-Alkenyl)-sn-glycero-3-phosphoethanolamine + Carboxylate (R07379, EC 3.1.1.4). Catalysed by phospholipase A1/A2: CKQ53_03930.
* 1-Radyl-2-acyl-sn-glycero-3-phosphocholine => 1-Organyl-2-lyso-sn-glycero-3-phosphocholine. 1-Radyl-2-acyl-sn-glycero-3-phosphocholine + H2O <=> 1-Organyl-2-lyso-sn-glycero-3-phosphocholine + Carboxylate (R07387, EC 3.1.1.4). Catalysed by phospholipase A1/A2: CKQ53_03930.
